Organism: Streptococcus constellatus subsp. pharyngis SK1060 = CCUG 46377. Proteins placed by automatic annotation (unreviewed entries).

Sub-pathway: L-histidine from 5-phospho-alpha-D-ribose 1-diphosphate
Step 8 of 9: histidinol-phosphatase (EC 3.1.3.15). Genes: ANG5_1145 (F9P6C4)
  L-histidinol phosphate + H2O = L-histidinol + phosphate [RHEA:14465]

Pathway: L-histidine biosynthesis (amino-acid biosynthesis) in Streptococcus constellatus subsp. pharyngis SK1060 = CCUG 46377.
